Organism: Rattus norvegicus (translated from human by orthology)
Evidence: text mining, prediction, high-throughput screens or automatic expansion of pathway diagrams; not curated as such by hand

Text-mined or predicted regulation:
Transcription factors without a cited paper, each regulates transcription of [this gene product]: A0A8I5ZMQ8, A6IHU9, Egr1, Tal1 [PAZAR, DoRothEA confidence D]; Ep300, Spi1 [ENCODE-distal]

Target: A0A0G2KAB7
Identifier: A0A0G2KAB7